Enzyme classification > EC_1 oxidoreductases > EC_1.6 oxidoreductase acting on NADH or NADPH
Zoysia japonica ssp. nagirizaki, MapMan bin assignment (PLAZA 5.0)

Identifier: 50.1.6
Parent bin: Enzyme classification > EC_1 oxidoreductases

Genes assigned to this bin (1):
- Zjn_sc00078.1.g03110.1.am.mk
